Biotin biosynthesis in Agathobacter rectalis ATCC 33656

Class: Cofactor biosynthesis. Proteins placed by automatic annotation (unreviewed entries).

Sub-pathway: biotin from 7,8-diaminononanoate
Step 2 of 2: biotin synthase (EC 2.8.1.6). Genes: bioB (EUBREC_0920, C4ZFV0)
  (4R,5S)-dethiobiotin + (sulfur carrier)-SH + 2 reduced [2Fe-2S]-[ferredoxin] + 2 S-adenosyl-L-methionine = (sulfur carrier)-H + biotin + 2 5'-deoxyadenosine + 2 L-methionine + 2 oxidized [2Fe-2S]-[ferredoxin] [RHEA:22060]
